Protein lipoylation via exogenous pathway in Ptilonorhynchus violaceus

Class: Protein modification. Proteins placed by automatic annotation (unreviewed entries).

Sub-pathway: protein N(6)-(lipoyl)lysine from lipoate
Step 2 of 2: lipoyl amidotransferase (EC 2.3.1.200). Genes: Lipt1 (PTIVIO_R11342, A0A7K6BQ27)
  N(6)-[(R)-lipoyl]-L-lysyl-[glycine-cleavage complex H protein] + L-lysyl-[lipoyl-carrier protein] = L-lysyl-[glycine-cleavage complex H protein] + N(6)-[(R)-lipoyl]-L-lysyl-[lipoyl-carrier protein] [RHEA:16413]
  (R)-lipoyl-5'-AMP + L-lysyl-[lipoyl-carrier protein] = N(6)-[(R)-lipoyl]-L-lysyl-[lipoyl-carrier protein] + AMP + 2 H(+) [RHEA:20473]
